CTP biosynthesis via de novo pathway in Fregetta grallaria

Class: Pyrimidine metabolism. Proteins placed by automatic annotation (unreviewed entries).

Sub-pathway: CTP from UDP
Step 2 of 2: CTP synthase (glutamine hydrolyzing) (EC 6.3.4.2). Genes: Ctps2 (FREGRA_R11247, A0A7L3YRL3), Ctps1 (FREGRA_R07104, A0A7L3Z0F7)
  UTP + L-glutamine + ATP + H2O = CTP + L-glutamate + ADP + phosphate + 2 H(+) [RHEA:26426]
